S-adenosyl-L-methionine biosynthesis in Chryseobacterium piperi

Class: Amino-acid biosynthesis. Proteins placed by automatic annotation (unreviewed entries).

Sub-pathway: S-adenosyl-L-methionine from L-methionine
Step 1 of 1: methionine adenosyltransferase (EC 2.5.1.6). Genes: metK (IQ37_09470, A0A086BIJ5)
  L-methionine + ATP + H2O = S-adenosyl-L-methionine + phosphate + diphosphate [RHEA:21080]
